Organism: Ornithorhynchus anatinus. Proteins placed by automatic annotation (unreviewed entries).

Sub-pathway: L-alanine and anthranilate from L-kynurenine
Step 1 of 1: kynureninase (EC 3.7.1.3). Genes: KYNU (A0A6I8P3F7)
  L-kynurenine + H2O = anthranilate + L-alanine + H(+) [RHEA:16813]
  3-hydroxy-L-kynurenine + H2O = 3-hydroxyanthranilate + L-alanine + H(+) [RHEA:25143]
Step 1 of 1: kynureninase (EC 3.7.1.3). Genes: KYNU (A0A6I8NLP3)
  3-hydroxy-L-kynurenine + H2O = 3-hydroxyanthranilate + L-alanine + H(+) [RHEA:25143]
  L-kynurenine + H2O = anthranilate + L-alanine + H(+) [RHEA:16813]

Sub-pathway: kynurenate from L-kynurenine
Step 1 of 2: kynurenine--oxoglutarate transaminase (EC 2.6.1.7); cysteine-S-conjugate beta-lyase (EC 4.4.1.13); kynurenine--glyoxylate transaminase (EC 2.6.1.63). Genes: KYAT3 (F7F0P7)
  L-kynurenine + 2-oxoglutarate = kynurenate + L-glutamate + H2O [RHEA:65560]
  an S-substituted L-cysteine + H2O = a thiol + pyruvate + NH4(+) [RHEA:18121]
  L-kynurenine + glyoxylate = kynurenate + glycine + H2O [RHEA:65896]
  3-hydroxy-L-kynurenine + glyoxylate = xanthurenate + glycine + H2O [RHEA:65900]

Pathway: L-kynurenine degradation (amino-acid degradation) in Ornithorhynchus anatinus.
